EMBL GEMs Luteipulveratus mongoliensis MN07 A0370: Lysine metabolism
Organism: Luteipulveratus mongoliensis MN07 A0370
6 reactions and 5 genes.
The model file names no subsystems; reactions are grouped by the subsystem or pathway that their identifiers have in BiGG, VMH, KEGG or MetaCyc, so a group may be only a fragment of its pathway.

1. Lysine oxygenase (LYSMO), EC 1.13.12.2
   L-Lysine + O2 => CO2 + H+ + H2O + 5-Aminopentanamide  (cytosol)

2. APENTAMAH, EC 3.5.1.30
   H2O + 5-Aminopentanamide => 5-Aminopentanoate + Ammonia  (cytosol)

3. 5-aminopentanoate:2-oxoglutarate aminotransferase (APTNAT), EC 2.6.1.48
   2-Oxoglutarate + 5-Aminopentanoate <=> L-Glutamate + 5-Oxopentanoate  (cytosol)
   Genes: WP_052591629.1

4. Glutarate-semialdehyde:NAD+ oxidoreductase (OXPTNDH), EC 1.2.1.20
   H2O + NAD+ + 5-Oxopentanoate => 2 H+ + NADH + Glutarate  (cytosol)
   Genes: WP_052591630.1 or WP_052591776.1 or WP_052595966.1

5. Glutaryl-CoA synthetase (GLCOAS), EC 6.2.1.6
   ATP + CoA + Glutarate => ADP + Phosphate + Glutaryl-CoA  (cytosol)

6. Glutaryl-CoA dehydrogenase (citosol) (GLUTCOADHc), EC 1.3.99.7
   FAD + H+ + Glutaryl-CoA => Crotonoyl-CoA + CO2 + FADH2  (cytosol)
   Genes: WP_052589961.1